Vesicle trafficking > ER export trafficking > protein cargo receptor activities > P24 GPI-anchor protein cargo receptor complex > component p24-delta
Fragaria vesca, MapMan bin assignment (PLAZA 5.0)

Identifier: 22.1.2.1.2
Parent bin: Vesicle trafficking > ER export trafficking > protein cargo receptor activities > P24 GPI-anchor protein cargo receptor complex

Genes assigned to this bin (3):
- FvH4_6g48050
- FvH4_5g29520
- FvH4_4g30790
